5-phospho-alpha-D-ribose 1-diphosphate biosynthesis in Deinococcus reticulitermitis

Class: Metabolic intermediate biosynthesis. Proteins placed by automatic annotation (unreviewed entries).

Member: phosphopentomutase (EC 5.4.2.7). Genes: deoB (SAMN04488058_10445, A0A1H6WGK6)
  alpha-D-ribose 1-phosphate = D-ribose 5-phosphate [RHEA:18793]
  2-deoxy-alpha-D-ribose 1-phosphate = 2-deoxy-D-ribose 5-phosphate [RHEA:27658]
